Ascorbate and aldarate metabolism - Pseudomonas eucalypticola
KEGG pathway pez00053
Organism: Pseudomonas eucalypticola (Prokaryotes > Bacteria > other Gammaproteobacteria > Pseudomonas)
Projected from a reference pathway through KEGG orthologs, so not all of it need apply to this organism.
Class: Metabolism > Carbohydrate metabolism

Reactions
UDP-glucose => UDP-glucuronate. UDP-glucose + H2O + 2 NAD+ <=> UDP-glucuronate + 2 NADH + 2 H+ (R00286, EC 1.1.1.22). Catalysed by UDPglucose 6-dehydrogenase: HWQ56_11350.
L-Gulonate <=> L-Gulono-1,4-lactone. L-Gulono-1,4-lactone + H2O <=> L-Gulonate (R02933, EC 3.1.1.17). Catalysed by gluconolactonase: HWQ56_11975.
D-Glucuronolactone <=> D-Glucarate. D-Glucuronolactone + NAD+ + 2 H2O <=> D-Glucarate + NADH + H+ (R02957, EC 1.2.1.3). Catalysed by aldehyde dehydrogenase (NAD+): HWQ56_16920.
D-Glucarate <=> 5-Dehydro-4-deoxy-D-glucarate. D-Glucarate <=> 5-Dehydro-4-deoxy-D-glucarate + H2O (R02752, EC 4.2.1.40). Catalysed by glucarate dehydratase: gudD (HWQ56_20075).
5-Dehydro-4-deoxy-D-glucarate <=> 2,5-Dioxopentanoate. 5-Dehydro-4-deoxy-D-glucarate <=> 2,5-Dioxopentanoate + H2O + CO2 (R02279, EC 4.2.1.41). Catalysed by 5-dehydro-4-deoxyglucarate dehydratase: kdgD (HWQ56_24385).
2,5-Dioxopentanoate <=> 2-Oxoglutarate. 2,5-Dioxopentanoate + NADP+ + H2O <=> 2-Oxoglutarate + NADPH + H+ (R00264, EC 1.2.1.26, 1.2.1.3). Catalysed by aldehyde dehydrogenase (NAD+): HWQ56_16920; 2,5-dioxopentanoate dehydrogenase: HWQ56_08205, HWQ56_14825, HWQ56_17345, HWQ56_18620.
D-Glucarate <=> 2-Dehydro-3-deoxy-D-glucarate. D-Glucarate <=> 2-Dehydro-3-deoxy-D-glucarate + H2O (R08056, EC 4.2.1.40). Catalysed by glucarate dehydratase: gudD.
D-Galacturonate => D-Galactaro-1,5-lactone. D-Galacturonate + NAD+ <=> D-Galactaro-1,5-lactone + NADH + H+ (R10841, EC 1.1.1.203). Catalysed by uronate dehydrogenase: HWQ56_04245.
L-Arabinonate <=> 2-Dehydro-3-deoxy-L-arabinonate. L-Arabinonate <=> 2-Dehydro-3-deoxy-L-arabinonate + H2O (R02522, EC 4.2.1.25). Catalysed by L-arabonate dehydrase: HWQ56_08190.
D-Galactarate <=> 5-Dehydro-4-deoxy-D-glucarate. D-Galactarate <=> 5-Dehydro-4-deoxy-D-glucarate + H2O (R05608, EC 4.2.1.42). Catalysed by galactarate dehydratase: garD (HWQ56_24375); L-talarate/galactarate dehydratase: HWQ56_10270.
